D-alanine biosynthesis in Mucilaginibacter conchicola

Class: Amino-acid biosynthesis. Proteins placed by automatic annotation (unreviewed entries).

Sub-pathway: D-alanine from L-alanine
Step 1 of 1: alanine racemase (EC 5.1.1.1). Genes: D0C36_00895 (A0A372NVL7)
  L-alanine = D-alanine [RHEA:20249]
